# beta-Lactam resistance - Thermovirga lienii
KEGG pathway tli01501
Organism: Thermovirga lienii (Prokaryotes > Bacteria > Synergistota > Thermovirga)
The steps and any description are KEGG's general ones. This genome's genes are matched to them by orthology.
Class: Human Diseases > Drug resistance: antimicrobial

The beta-lactam antibiotics are the most widely used group of antibiotics, which exert their effect by interfering with the structural crosslinking of peptidoglycans in bacterial cell walls. Over the past decades, a rapid increase in the number of beta-lactam-resistant clinical isolates is observed. Bacterial resistance to beta-lactam antibiotics can be achieved by any of the following strategies: producing inactivating enzymes called beta-lactamases, altering the beta-lactam targets of penicillin-binding proteins (PBPs), reducing transport of beta-lactams into the periplasmic space via changes in porins, and using the mechanisms for exclusion of beta-lactams by way of efflux pumps. Resistance may result from intrinsic properties of organisms, through gene mutations, and through plasmid- and transposon-specified genes.

Interactions and regulation (reference wiring, genes placed by orthology):
Key: -> activation, -| inhibition, => induced expression, =| repressed expression, --- binding, -+- dissociation, ..> indirect effect, -/- lost interaction, ... state change.
beta-Lactam antibiotics -| Tlie_0787 [mrcA]; Tlie_0623 [mrdA]; the complex of Tlie_0436 [acrA]/Tlie_0806 [acrA] + Tlie_0435 [tolC]/Tlie_1636 [tolC]

Genes:
Tlie_0436: efflux transporter, RND family, MFP subunit [K03585]
Tlie_0806: efflux transporter, RND family, MFP subunit [K03585]
Tlie_0435: outer membrane efflux protein [K12340]
Tlie_1636: outer membrane efflux protein [K12340]
Tlie_0787: penicillin-binding protein, 1A family [K05366; EC 2.4.99.28, 3.4.16.4]
Tlie_0623: penicillin-binding protein 2 [K05515; EC 3.4.16.4]
